Pathway: Peroxisome - Lucilia cuprina (Australian sheep blowfly)
KEGG pathway lcq04146
Organism: Lucilia cuprina (Australian sheep blowfly) (Eukaryotes > Animals > Insects > Diptera)
The steps and any description are KEGG's general ones. This genome's genes are matched to them by orthology.
Only part of this genome's gene assignments is listed here.
Class: Cellular Processes > Transport and catabolism

Peroxisomes are essential organelles that play a key role in redox signalling and lipid homeostasis. They contribute to many crucial metabolic processes such as fatty acid oxidation, biosynthesis of ether lipids and free radical detoxification. The biogenesis of peroxisomes starts with the early peroxins PEX3, PEX16 and PEX19 and proceeds via several steps. The import of membrane proteins into peroxisomes needs PEX19 for recognition, targeting and insertion via docking at PEX3. Matrix proteins in the cytosol are recognized by peroxisomal targeting signals (PTS) and transported to the docking complex at the peroxisomal membrane. Peroxisomes' deficiencies lead to severe and often fatal inherited peroxisomal disorders (PD). PDs are usually classified in two groups. The first group is disorders of peroxisome biogenesis which include Zellweger syndrome, and the second group is single peroxisomal enzyme deficiencies.

[Interactions and regulation (reference wiring, genes placed by orthology)]
- 111683598 [PEX1] is linked to Pex6 (relation type not given).
- Pex7 is linked to Pex5 (relation type not given).
- Pex5 is linked to Pex14 (relation type not given).
- 111677638 [PEX13] is linked to Pex14 (relation type not given).

[Genes]
- Idh (111677089): isocitrate dehydrogenase [NADP] cytoplasmic isoform X2 [K00031; EC 1.1.1.42]
- 111674521: indole-3-acetaldehyde oxidase-like [K00106; EC 1.17.1.4, 1.17.3.2]
- 111674526: indole-3-acetaldehyde oxidase-like [K00106; EC 1.17.1.4, 1.17.3.2]
- ry (111681636): xanthine dehydrogenase [K00106; EC 1.17.1.4, 1.17.3.2]
- 111674996: peroxisomal acyl-coenzyme A oxidase 3 [K00232; EC 1.3.3.6]
- Acox3 (111679563): peroxisomal acyl-coenzyme A oxidase 3 isoform X1 [K00232; EC 1.3.3.6]
- 111681952: probable peroxisomal acyl-coenzyme A oxidase 1 [K00232; EC 1.3.3.6]
- ACOX1 (111681955): probable peroxisomal acyl-coenzyme A oxidase 1 [K00232; EC 1.3.3.6]
- Acox57D-d (111683173): probable peroxisomal acyl-coenzyme A oxidase 1 [K00232; EC 1.3.3.6]
- 111683174: probable peroxisomal acyl-coenzyme A oxidase 1 [K00232; EC 1.3.3.6]
- 111686122: probable peroxisomal acyl-coenzyme A oxidase 1 [K00232; EC 1.3.3.6]
- Daao1 (111678568): D-aspartate oxidase [K00272; EC 1.4.3.1]
- Daao2 (111675732): D-aspartate oxidase [K00273; EC 1.4.3.3]
- CRAT (111675273): carnitine O-acetyltransferase isoform X1 [K00624; EC 2.3.1.7]
- 111675295: carnitine O-acetyltransferase-like [K00624; EC 2.3.1.7]
- Dhap-at (111679279): dihydroxyacetone phosphate acyltransferase [K00649; EC 2.3.1.42]
- Agps (111686022): alkyldihydroxyacetonephosphate synthase [K00803; EC 2.5.1.26]
- Agxt (111687771): alanine--glyoxylate aminotransferase [K00830; EC 2.6.1.44, 2.6.1.45, 2.6.1.51]
- 111688458: mevalonate kinase [K00869; EC 2.7.1.36]
- 111676623: hydroxymethylglutaryl-CoA lyase, mitochondrial [K01640; EC 4.1.3.4]
- Amacr (111680775): alpha-methylacyl-CoA racemase [K01796; EC 5.1.99.4]
- Acsl (111676644): long-chain-fatty-acid--CoA ligase 4 isoform X1 [K01897; EC 6.2.1.3]
- 111691159: long-chain-fatty-acid--CoA ligase 5 isoform X1 [K01897; EC 6.2.1.3]
- 111677427: catalase-like [K03781; EC 1.11.1.6]
- 111687713: catalase [K03781; EC 1.11.1.6]
- Sod2 (111688932): superoxide dismutase [Mn], mitochondrial [K04564; EC 1.15.1.1]
- Sod3 (111683732): extracellular superoxide dismutase [Cu-Zn] isoform X1 [K04565; EC 1.15.1.1]
- Sod1 (111685902): superoxide dismutase [Cu-Zn] [K04565; EC 1.15.1.1]
- 111687043: superoxide dismutase [Cu-Zn], chloroplastic isoform X1 [K04565; EC 1.15.1.1]
- ABCD (111676879): ATP-binding cassette sub-family D member [K05676; EC 7.6.2.4]
- Pmp70 (111679451): ATP-binding cassette sub-family D member 3 [K05677; EC 7.6.2.4]
- 111675773: peroxisomal carnitine O-octanoyltransferase [K05940; EC 2.3.1.137]
- Pex2 (111677083): peroxin-2 [K06664; EC 2.3.2.27, 2.3.2.36]
- ScpX (111680181): sterol carrier protein 2 [K08764; EC 2.3.1.176]
- Dhrs4 (111685356): dehydrogenase/reductase SDR family member 4 [K11147; EC 1.1.-.-]
- Prx5 (111690213): peroxiredoxin-5, mitochondrial [K11187; EC 1.11.1.24]
- Hao (111682419): peroxisomal (S)-2-hydroxy-acid oxidase GLO5 [K11517; EC 1.1.3.15]
- Hacl (111684644): 2-hydroxyacyl-CoA lyase 1 [K12261; EC 4.1.2.63]
- Mfe2 (111686897): peroxisomal multifunctional enzyme type 2 [K12405; EC 1.1.1.-, 4.2.1.107, 4.2.1.119]
- 111685734: delta(3,5)-Delta(2,4)-dienoyl-CoA isomerase, mitochondrial isoform X2 [K12663; EC 5.3.3.21]
- Dci (111682950): enoyl-CoA delta isomerase 2 [K13239; EC 5.3.3.8]
- 111686295: enoyl-CoA delta isomerase 2-like [K13239; EC 5.3.3.8]
- 111681811: probable phosphomevalonate kinase [K13273; EC 2.7.4.2]
- 111678965: peroxiredoxin 1 [K13279; EC 1.11.1.24]
- Pex16 (111686091): peroxin-16 [K13335]
- Pex3 (111685170): peroxisomal biogenesis factor 3 [K13336]
- Pex19 (111679042): peroxin-19 [K13337]
- 111683598: uncharacterized protein LOC111683598 [K13338; EC 3.6.4.-]
- Pex6 (111682412): peroxisome assembly factor 2 isoform X1 [K13339; EC 3.6.4.-]
- Pex7 (111680743): peroxin-7 [K13341]
- Pex5 (111686160): peroxisomal targeting signal 1 receptor [K13342]
- Pex14 (111683760): peroxisomal membrane protein PEX14 [K13343]
- 111677638: peroxin-13 [K13344]
- Pex12 (111685380): peroxin-12 [K13345]
- Pex10 (111682112): peroxin-10 [K13346; EC 2.3.2.27]
- 111677468: peroxisomal membrane protein 2 [K13347]
- 111678959: mpv17-like protein isoform X2 [K13348]
- 111683036: mpv17-like protein 2 [K13348]
- Pex11ab (111680479): peroxisomal membrane protein 11B [K13352]
- Pex11c (111690772): peroxisomal membrane protein 11C [K13353]
- PMP34 (111678498): peroxisomal membrane protein PMP34 [K13354]
- 111686132: acyl-coenzyme A diphosphatase NUDT19-like [K13355; EC 3.6.1.77]
- 111687829: acyl-coenzyme A diphosphatase NUDT19 [K13355; EC 3.6.1.77]
- 111687831: acyl-coenzyme A diphosphatase NUDT19 [K13355; EC 3.6.1.77]
- FarO (111674796): fatty acyl-CoA reductase wat [K13356; EC 1.2.1.84]
- 111674798: uncharacterized protein LOC111674798 [K13356; EC 1.2.1.84]
- 111676556: putative fatty acyl-CoA reductase CG5065 [K13356; EC 1.2.1.84]
- 111678911: putative fatty acyl-CoA reductase CG5065 [K13356; EC 1.2.1.84]
- 111678976: putative fatty acyl-CoA reductase CG5065 [K13356; EC 1.2.1.84]
- 111679314: fatty acyl-CoA reductase wat [K13356; EC 1.2.1.84]
- 111680046: putative fatty acyl-CoA reductase CG5065 [K13356; EC 1.2.1.84]
- 111680622: putative fatty acyl-CoA reductase CG5065 [K13356; EC 1.2.1.84]
- 111682144: fatty acyl-CoA reductase 1 [K13356; EC 1.2.1.84]
- 111684923: putative fatty acyl-CoA reductase CG5065 isoform X2 [K13356; EC 1.2.1.84]
- 111687363: putative fatty acyl-CoA reductase CG5065 [K13356; EC 1.2.1.84]
- 111688925: putative fatty acyl-CoA reductase CG8306 [K13356; EC 1.2.1.84]
- 111689288: fatty acyl-CoA reductase wat [K13356; EC 1.2.1.84]
- 111690750: fatty acyl-CoA reductase wat-like [K13356; EC 1.2.1.84]
